Organism: Aegilops tauschii
Source: MapMan bin assignment (PLAZA 5.0)

Genes assigned to this bin (1):
- AET3Gv20617900

MapMan bin: RNA biosynthesis > organelle machinery > RNA polymerase activities > plastid-encoded RNA polymerase (PEP) complex > regulatory co-factor components > component TAC7
Identifier: 15.6.1.2.3.2
Parent bin: RNA biosynthesis > organelle machinery > RNA polymerase activities > plastid-encoded RNA polymerase (PEP) complex > regulatory co-factor components
